L-lysine degradation via saccharopine pathway in Letharia columbiana

Class: Amino-acid degradation. Proteins placed by automatic annotation (unreviewed entries).

Other members. Genes: HO173_001077 (A0A8H6G6H1)
